Citrate cycle (TCA cycle) - Conger conger (European conger)
KEGG pathway ccog00020
Organism: Conger conger (European conger) (Eukaryotes > Animals > Fishes > other Teleostei)
The steps and any description are KEGG's general ones. This genome's genes are matched to them by orthology.
Class: Metabolism > Carbohydrate metabolism

[Citrate cycle, second carbon oxidation, 2-oxoglutarate => oxaloacetate (module M00011, complete in this genome)]
1. 2-Oxoglutarate + Enzyme N6-(lipoyl)lysine => [Dihydrolipoyllysine-residue succinyltransferase] S-succinyldihydrolipoyllysine. Reaction R00621 then R03316 or R01700. No gene is listed for this step.
2. [Dihydrolipoyllysine-residue succinyltransferase] S-succinyldihydrolipoyllysine <=> Succinyl-CoA + Enzyme N6-(dihydrolipoyl)lysine. Succinyl-CoA + Enzyme N6-(dihydrolipoyl)lysine <=> CoA + [Dihydrolipoyllysine-residue succinyltransferase] S-succinyldihydrolipoyllysine (R02570, EC 2.3.1.61). Catalysed by 2-oxoglutarate dehydrogenase E2 component (dihydrolipoamide succinyltransferase): dlst (133108599), 133129724.
3. Enzyme N6-(dihydrolipoyl)lysine <=> Enzyme N6-(lipoyl)lysine. Enzyme N6-(dihydrolipoyl)lysine + NAD+ <=> Enzyme N6-(lipoyl)lysine + NADH + H+ (R07618, EC 1.8.1.4). Catalysed by dihydrolipoyl dehydrogenase: dldh (133135714).
4. Succinyl-CoA <=> Succinate. GTP + Succinate + CoA <=> GDP + Orthophosphate + Succinyl-CoA (R00432, EC 6.2.1.4). Catalysed by succinyl-CoA synthetase alpha subunit: suclg1 (133130840); succinyl-CoA synthetase beta subunit: suclg2 (133110659), 133117110, sucla2 (133125145). Alternatively: ITP + Succinate + CoA <=> IDP + Orthophosphate + Succinyl-CoA (R00727, EC 6.2.1.4). Catalysed by succinyl-CoA synthetase alpha subunit: suclg1; succinyl-CoA synthetase beta subunit: suclg2, 133117110, sucla2.
5. Succinate <=> Fumarate. Quinone + Succinate <=> Hydroquinone + Fumarate (R02164, EC 1.3.5.1). Catalysed by succinate dehydrogenase (ubiquinone) flavoprotein subunit: sdha (133136555); succinate dehydrogenase (ubiquinone) iron-sulfur subunit: sdhb (133110494); succinate dehydrogenase (ubiquinone) cytochrome b560 subunit: sdhc (133136996); succinate dehydrogenase (ubiquinone) membrane anchor subunit: sdhdb (133107620).
6. Fumarate <=> (S)-Malate. (S)-Malate <=> Fumarate + H2O (R01082, EC 4.2.1.2). Catalysed by fumarate hydratase, class II: fh (133121656).
7. (S)-Malate <=> Oxaloacetate. (S)-Malate + NAD+ <=> Oxaloacetate + NADH + H+ (R00342, EC 1.1.1.37). Catalysed by malate dehydrogenase: mdh1ab (133118322), 133122246; malate dehydrogenase: mdh2 (133133782).

[Citrate cycle, first carbon oxidation, oxaloacetate => 2-oxoglutarate (module M00010, complete in this genome)]
1. Oxaloacetate + Acetyl-CoA <=> Citrate. Citrate + CoA <=> Acetyl-CoA + H2O + Oxaloacetate (R00351, EC 2.3.3.1). Catalysed by citrate synthase: cs (133138432).
2. Citrate <=> Isocitrate. Citrate <=> cis-Aconitate + H2O (R01325, EC 4.2.1.3). Catalysed by aconitate hydratase: 133114623, aco2 (133122344), aco1 (133135263). Then: Isocitrate <=> cis-Aconitate + H2O (R01900, EC 4.2.1.3). Catalysed by aconitate hydratase: 133114623, aco2, aco1. Alternatively: Citrate <=> Isocitrate (R01324, EC 4.2.1.3). Catalysed by aconitate hydratase: 133114623, aco2, aco1.
3. Isocitrate => 2-Oxoglutarate. Isocitrate + NADP+ <=> Oxalosuccinate + NADPH + H+ (R01899, EC 1.1.1.42). Catalysed by isocitrate dehydrogenase: idh2 (133111666), 133116163, idh1 (133124255). Then: Oxalosuccinate <=> 2-Oxoglutarate + CO2 (R00268, EC 1.1.1.42). Catalysed by isocitrate dehydrogenase: idh2, 133116163, idh1. Alternatively: Isocitrate + NADP+ <=> 2-Oxoglutarate + CO2 + NADPH + H+ (R00267, EC 1.1.1.42). Catalysed by isocitrate dehydrogenase: idh2, 133116163, idh1. Alternatively: Isocitrate + NAD+ <=> 2-Oxoglutarate + CO2 + NADH + H+ (R00709, EC 1.1.1.41). Catalysed by isocitrate dehydrogenase (NAD+): idh3a (133111558), 133131267, idh3g (133139077), idh3b (133141830).

[Pyruvate oxidation, pyruvate => acetyl-CoA (module M00307, complete in this genome)]
1. Pyruvate + Thiamin diphosphate => 2-(alpha-Hydroxyethyl)thiamine diphosphate. Pyruvate + Thiamin diphosphate <=> 2-(alpha-Hydroxyethyl)thiamine diphosphate + CO2 (R00014, EC 1.2.4.1). Catalysed by pyruvate dehydrogenase E1 component subunit alpha: 133134103; pyruvate dehydrogenase E1 component subunit beta: pdhb (133109578), 133139397.
2. 2-(alpha-Hydroxyethyl)thiamine diphosphate + Enzyme N6-(lipoyl)lysine <=> [Dihydrolipoyllysine-residue acetyltransferase] S-acetyldihydrolipoyllysine + Thiamin diphosphate (R03270, EC 1.2.4.1). Catalysed by pyruvate dehydrogenase E1 component subunit alpha: 133134103; pyruvate dehydrogenase E1 component subunit beta: pdhb, 133139397.
3. [Dihydrolipoyllysine-residue acetyltransferase] S-acetyldihydrolipoyllysine <=> Acetyl-CoA + Enzyme N6-(dihydrolipoyl)lysine. Acetyl-CoA + Enzyme N6-(dihydrolipoyl)lysine <=> CoA + [Dihydrolipoyllysine-residue acetyltransferase] S-acetyldihydrolipoyllysine (R02569, EC 2.3.1.12). Catalysed by pyruvate dehydrogenase E2 component (dihydrolipoyllysine-residue acetyltransferase): 133107712, dlat (133133100).
  Alternative to steps 1-3: Pyruvate => Acetyl-CoA. Pyruvate + CoA + NAD+ <=> Acetyl-CoA + CO2 + NADH + H+ (R00209, EC 1.2.1.104). Catalysed by pyruvate dehydrogenase E1 component subunit alpha: 133134103; pyruvate dehydrogenase E1 component subunit beta: pdhb, 133139397; dihydrolipoyl dehydrogenase: dldh; pyruvate dehydrogenase E2 component (dihydrolipoyllysine-residue acetyltransferase): 133107712, dlat.
4. Enzyme N6-(dihydrolipoyl)lysine <=> Enzyme N6-(lipoyl)lysine. Reaction R07618 (dldh), as in step 3 of module M00011.

[Further reactions]
  Acetyl-CoA + Oxaloacetate <=> Citrate. ATP + Citrate + CoA <=> ADP + Orthophosphate + Acetyl-CoA + Oxaloacetate (R00352, EC 2.3.3.8). Catalysed by ATP citrate (pro-S)-lyase: 133114335, aclya (133114689).
  Oxaloacetate => Phosphoenolpyruvate. GTP + Oxaloacetate <=> GDP + Phosphoenolpyruvate + CO2 (R00431, EC 4.1.1.32). Catalysed by phosphoenolpyruvate carboxykinase (GTP): pck1 (133110008), pck2 (133137115).
  Oxaloacetate => Phosphoenolpyruvate. ITP + Oxaloacetate <=> IDP + Phosphoenolpyruvate + CO2 (R00726, EC 4.1.1.32). Catalysed by phosphoenolpyruvate carboxykinase (GTP): pck1, pck2.
  Pyruvate => Oxaloacetate. ATP + Pyruvate + HCO3- <=> ADP + Orthophosphate + Oxaloacetate (R00344, EC 6.4.1.1). Catalysed by pyruvate carboxylase: 133120156, 133124235.

[Modules complete in this genome]
  Citrate cycle, first carbon oxidation, oxaloacetate => 2-oxoglutarate (M00010)
  Citrate cycle, second carbon oxidation, 2-oxoglutarate => oxaloacetate (M00011)
  Gluconeogenesis, oxaloacetate => fructose-6P (M00003)
  Pyruvate oxidation, pyruvate => acetyl-CoA (M00307)
